Pathway: Carbon fixation pathways in prokaryotes - Sphingorhabdus sp. YGSMI21
KEGG pathway sphy00720
Organism: Sphingorhabdus sp. YGSMI21 (Prokaryotes > Bacteria > Alphaproteobacteria > Sphingorhabdus)
Derived from the reference map by orthology, which does not show that the pathway is active here.
Class: Metabolism > Energy metabolism

Carbon fixation is an important pathway for autotrophs living in various environments. Plants and cyanobacteria fix CO2 as organic compounds using solar energy mainly by the reductive pentose phosphate cycle (also called Calvin cycle, Calvin-Benson cycle, or Calvin-Benson-Bassham cycle). There are, at least, five additional carbon fixation pathways known to exist in autotrophic bacteria and archaea, which differ in reducing compounds, energy source, and oxygen sensitivity of enzymes. (i) The reductive citric acid cycle (Arnon-Buchanan cycle) is found in microaerophiles and anaerobes, such as green sulfur bacteria. In one complete turn of this cycle, four molecules of CO2 are fixed by the enzymes that are sensitive to oxygen, resulting in the production of one molecule of oxaloacetate, which is itself an intermediate of the cycle. (ii) The reductive acetyl-CoA pathway (Wood-Ljungdahl pathway) is found in strictly anaerobic bacteria and archaea (Proteobacteria, Planctomycetes, Spirochaetes, and Euryarchaeota), some of which are methane-forming. A bifunctional enzyme, carbon monoxide dehydrogenase/acetyl-CoA synthase, catalyzes the reactions from CO2 to CO and from CO2 to a methyl group, and then to generate acetyl-CoA. (iii) The 3-hydroxypropionate bicycle is found in some green non-sulphur bacteria of the family Chloroflexaceae. In one complete turn of this bicycle, three molecules of bicarbonate are converted into one molecule of pyruvate. In addition, this bicycle provides the secondary benefit of useful intermediates for biosynthesis: acetyl-CoA, glyoxylate, and succinyl-CoA. (iv) The hydroxypropionate-hydroxybutyrate cycle is found in aerobic Crenarchaeota, Acidianus, Metallosphaera, and Sulfolobales. Some of the intermediates and the carboxylation reactions are the same as in the 3-hydroxypropionate bicycle. One complete turn of this cycle generates two molecules of acetyl-CoA, one of which is reutilized in the the cycle and the other is removed for cell material biosynthesis. (v) The dicarboxylate-hydroxybutyrate cycle was named after its intermediates: succinate (a kind of dicarboxylate) and hydroxybutyrate. This cycle has been found only in Ignicoccus hospitals, a strictly anaerobic hyperthermophilic archaea. Recent genome study suggests that this cycle may exist in Desulfurococcales (to which Ignicoccus belongs) and Thermoproteales (a taxon close to the origin of archaea). The first half of the cycle, from acetyl-CoA to succinate-CoA, corresponds to the reductive citric acid cycle and the latter half of the cycle, from succinate-CoA to two molecules of acetyl-CoA, corresponds to the hydroxypropionate-hydroxybutyrate cycle.

## Reductive citrate cycle (Arnon-Buchanan cycle) (module M00173, partly present)
1) Acetyl-CoA => Pyruvate. 2 Reduced ferredoxin + Acetyl-CoA + CO2 + 2 H+ <=> 2 Oxidized ferredoxin + Pyruvate + CoA (R01196, EC 1.2.7.11). Catalysed by 2-oxoglutarate/2-oxoacid ferredoxin oxidoreductase subunit alpha: CHN51_17585; 2-oxoglutarate/2-oxoacid ferredoxin oxidoreductase subunit beta: CHN51_17580.
2) Pyruvate => Phosphoenolpyruvate. ATP + Pyruvate + Orthophosphate <=> AMP + Phosphoenolpyruvate + Diphosphate (R00206, EC 2.7.9.1). Catalysed by pyruvate, orthophosphate dikinase: CHN51_15880.
3) Phosphoenolpyruvate => Oxaloacetate. Orthophosphate + Oxaloacetate <=> H2O + Phosphoenolpyruvate + CO2 (R00345, EC 4.1.1.31). Catalysed by phosphoenolpyruvate carboxylase: CHN51_02975.
4) Oxaloacetate => (S)-Malate. (S)-Malate + NAD+ <=> Oxaloacetate + NADH + H+ (R00342, EC 1.1.1.37). Catalysed by malate dehydrogenase: mdh (CHN51_04650).
5) (S)-Malate <=> Fumarate. (S)-Malate <=> Fumarate + H2O (R01082, EC 4.2.1.2). Catalysed by fumarate hydratase, class I: CHN51_11465; fumarate hydratase, class II: fumC (CHN51_09980).
6) Fumarate <=> Succinate. Quinone + Succinate <=> Hydroquinone + Fumarate (R02164, EC 1.3.5.1). Catalysed by succinate dehydrogenase flavoprotein subunit: CHN51_14080; succinate dehydrogenase iron-sulfur subunit: CHN51_04675; succinate dehydrogenase cytochrome b subunit: sdhC (CHN51_14070); succinate dehydrogenase membrane anchor subunit: sdhD (CHN51_14075).
7) Succinate => Succinyl-CoA. ATP + Succinate + CoA <=> ADP + Orthophosphate + Succinyl-CoA (R00405, EC 6.2.1.5). Catalysed by succinyl-CoA synthetase alpha subunit: CHN51_04640; succinyl-CoA synthetase beta subunit: CHN51_06125.
8) Succinyl-CoA => 2-Oxoglutarate. 2 Reduced ferredoxin + Succinyl-CoA + CO2 + 2 H+ <=> 2 Oxidized ferredoxin + 2-Oxoglutarate + CoA (R01197, EC 1.2.7.11, 1.2.7.3). Catalysed by 2-oxoglutarate/2-oxoacid ferredoxin oxidoreductase subunit alpha: CHN51_17585; 2-oxoglutarate/2-oxoacid ferredoxin oxidoreductase subunit beta: CHN51_17580.
9) 2-Oxoglutarate => Isocitrate. Isocitrate + NADP+ <=> 2-Oxoglutarate + CO2 + NADPH + H+ (R00267, EC 1.1.1.42). Catalysed by isocitrate dehydrogenase: CHN51_17910.
10) Isocitrate => cis-Aconitate. Isocitrate <=> cis-Aconitate + H2O (R01900, EC 4.2.1.3). Catalysed by aconitate hydratase A / 2-methylisocitrate dehydratase: acnA (CHN51_01570).
11) cis-Aconitate => Citrate. Citrate <=> cis-Aconitate + H2O (R01325, EC 4.2.1.3). Catalysed by aconitate hydratase A / 2-methylisocitrate dehydratase: acnA.
12) Citrate => (3S)-Citryl-CoA. Reaction R01322. No gene is listed for this step.
13) (3S)-Citryl-CoA => Oxaloacetate + Acetyl-CoA. Reaction R00354. No gene is listed for this step.

## Further reactions
- Acetyl-CoA => Malonyl-CoA. ATP + Acetyl-CoA + HCO3- <=> ADP + Orthophosphate + Malonyl-CoA (R00742, EC 6.4.1.2). Catalysed by acetyl-CoA carboxylase, biotin carboxylase subunit: accC (CHN51_07730); acetyl-CoA carboxylase carboxyl transferase subunit alpha: CHN51_12540; acetyl-CoA carboxylase carboxyl transferase subunit beta: CHN51_17420; acetyl-CoA carboxylase biotin carboxyl carrier protein: accB (CHN51_07735).
- (S)-Methylmalonyl-CoA => (R)-Methylmalonyl-CoA. (R)-Methylmalonyl-CoA <=> (S)-Methylmalonyl-CoA (R02765, EC 5.1.99.1). Catalysed by methylmalonyl-CoA/ethylmalonyl-CoA epimerase: mce (CHN51_15290).
- (R)-Methylmalonyl-CoA <=> Succinyl-CoA (R00833, EC 5.4.99.2). Catalysed by methylmalonyl-CoA mutase: CHN51_15280.
- 3-Methylfumaryl-CoA => (3S)-Citramalyl-CoA. 3-Methylfumaryl-CoA + H2O <=> (3S)-Citramalyl-CoA (R09282, EC 4.2.1.153). Catalysed by 3-methylfumaryl-CoA hydratase: CHN51_00940.
- Acetoacetyl-CoA => Acetyl-CoA. 2 Acetyl-CoA <=> CoA + Acetoacetyl-CoA (R00238, EC 2.3.1.9). Catalysed by acetyl-CoA C-acetyltransferase: CHN51_05375, CHN51_07940, CHN51_14395.
- 10-Formyltetrahydrofolate => 5,10-Methenyltetrahydrofolate. 5,10-Methenyltetrahydrofolate + H2O <=> 10-Formyltetrahydrofolate + H+ (R01655, EC 3.5.4.9). Catalysed by methylenetetrahydrofolate dehydrogenase (NADP+) / methenyltetrahydrofolate cyclohydrolase: CHN51_01950.
- 5,10-Methenyltetrahydrofolate => 5,10-Methylenetetrahydrofolate. 5,10-Methylenetetrahydrofolate + NADP+ <=> 5,10-Methenyltetrahydrofolate + NADPH (R01220, EC 1.5.1.5). Catalysed by methylenetetrahydrofolate dehydrogenase (NADP+) / methenyltetrahydrofolate cyclohydrolase: CHN51_01950.
- 5,10-Methylenetetrahydrofolate => 5-Methyltetrahydrofolate. 5-Methyltetrahydrofolate + NAD+ <=> 5,10-Methylenetetrahydrofolate + NADH + H+ (R07168, EC 1.5.1.54). Catalysed by methylenetetrahydrofolate reductase (NADH): metF (CHN51_11040).
- Acetate => Acetyl-CoA. ATP + Acetate + CoA <=> AMP + Diphosphate + Acetyl-CoA (R00235, EC 6.2.1.1). Catalysed by acetyl-CoA synthetase: acs (CHN51_08900).
